Fatty acid biosynthesis in Artemisia annua

Class: Lipid metabolism. Proteins placed by automatic annotation (unreviewed entries).

Member: beta-ketoacyl-[acyl-carrier-protein] synthase III (EC 2.3.1.180). Genes: CTI12_AA623880 (A0A2U1KAZ5), CTI12_AA537390 (A0A2U1L3A7), CTI12_AA479070 (A0A2U1LL37), CTI12_AA473970 (A0A2U1LMV1), CTI12_AA331650 (A0A2U1MX69)
  malonyl-[ACP] + acetyl-CoA + H(+) = 3-oxobutanoyl-[ACP] + CO2 + CoA [RHEA:12080]
Member: 3-oxoacyl-[acyl-carrier-protein] reductase (EC 1.1.1.100). Genes: CTI12_AA229020 (A0A2U1NNX1), CTI12_AA230310 (A0A2U1NU02)
  a (3R)-hydroxyacyl-[ACP] + NADP(+) = a 3-oxoacyl-[ACP] + NADPH + H(+) [RHEA:17397]
Member: very-long-chain 3-oxoacyl-CoA synthase (EC 2.3.1.199). Genes: CTI12_AA627830 (A0A2U1K9U5), CTI12_AA624990 (A0A2U1KAY8), CTI12_AA550250 (A0A2U1KYM0), CTI12_AA531310 (A0A2U1L3V7), CTI12_AA499640 (A0A2U1L9P6), CTI12_AA503890 (A0A2U1LCM5), CTI12_AA503900 (A0A2U1LCQ8), CTI12_AA492330 (A0A2U1LH21), CTI12_AA461380 (A0A2U1LLH7), CTI12_AA449510 (A0A2U1LVK4), CTI12_AA431240 (A0A2U1M1J4), CTI12_AA416050 (A0A2U1M564), CTI12_AA418610 (A0A2U1M576), CTI12_AA392640 (A0A2U1MC55), CTI12_AA378580 (A0A2U1MHC2), CTI12_AA233250 (A0A2U1MIE9), CTI12_AA367330 (A0A2U1MLB8), CTI12_AA324960 (A0A2U1MZN1), CTI12_AA302440 (A0A2U1N5E6), CTI12_AA298590 (A0A2U1N693), CTI12_AA270610 (A0A2U1NFY7), CTI12_AA225330 (A0A2U1NV00), CTI12_AA208880 (A0A2U1NZV8), CTI12_AA113790 (A0A2U1P0Z4), CTI12_AA170820 (A0A2U1PBV3), CTI12_AA143340 (A0A2U1PK71), CTI12_AA143320 (A0A2U1PKB4), CTI12_AA146480 (A0A2U1PKS6), CTI12_AA128460 (A0A2U1PP88), CTI12_AA118460 (A0A2U1PSN5), CTI12_AA095090 (A0A2U1PZ72), CTI12_AA090650 (A0A2U1PZZ6), CTI12_AA061610 (A0A2U1Q8N8), KCS5 (A0A2U8U8I2)
  a very-long-chain acyl-CoA + malonyl-CoA + H(+) = a very-long-chain 3-oxoacyl-CoA + CO2 + CoA [RHEA:32727]
Member: very-long-chain (3R)-3-hydroxyacyl-CoA dehydratase (EC 4.2.1.134). Genes: CTI12_AA518110 (A0A2U1L8R4), CTI12_AA415990 (A0A2U1LN72), CTI12_AA186800 (A0A2U1P6H9)
  a very-long-chain (3R)-3-hydroxyacyl-CoA = a very-long-chain (2E)-enoyl-CoA + H2O [RHEA:45812]
Other members. Genes: CTI12_AA446250 (A0A2U1LU77), CTI12_AA448160 (A0A2U1LVZ3), CTI12_AA426480 (A0A2U1M2Q6), CTI12_AA339170 (A0A2U1MTY5), CTI12_AA243620 (A0A2U1MXH4), CTI12_AA028100 (A0A2U1Q0D7), CTI12_AA080330 (A0A2U1Q2Z2)
